Organism: Leptospira idonii. Proteins placed by automatic annotation (unreviewed entries).

Sub-pathway: S-adenosylmethioninamine from S-adenosyl-L-methionine
Step 1 of 1: adenosylmethionine decarboxylase (EC 4.1.1.50). Genes: speH (EHS15_07605, A0A4R9M115)
  S-adenosyl-L-methionine + H(+) = S-adenosyl 3-(methylsulfanyl)propylamine + CO2 [RHEA:15981]

Pathway: S-adenosylmethioninamine biosynthesis (amine and polyamine biosynthesis) in Leptospira idonii.
